# Protein homeostasis > ubiquitin-proteasome system > membrane-associated protein degradation > ER-associated protein degradation (ERAD) > substrate processing > deubiquinating protease (OTU1)

Organism: Physcomitrium patens
Source: MapMan bin assignment (PLAZA 5.0)

Genes assigned to this bin (2):
- LOC112282849 (OVARIAN TUMOR DOMAIN-containing deubiquitinating enzyme 1)
- LOC112284041 (OVARIAN TUMOR DOMAIN-containing deubiquitinating enzyme 1)

Identifier: 19.2.4.2.3.3
Parent bin: Protein homeostasis > ubiquitin-proteasome system > membrane-associated protein degradation > ER-associated protein degradation (ERAD) > substrate processing
